# Cobalamin transport and metabolism - Verminephrobacter eiseniae
KEGG pathway vei04980
Organism: Verminephrobacter eiseniae (Prokaryotes > Bacteria > Betaproteobacteria > Verminephrobacter)
Genes are placed on KEGG's reference pathway by orthology. The organism may not use every step.
Class: Organismal Systems > Digestive system

Interactions and regulation (reference wiring, genes placed by orthology):
* Key: -> activation, -| inhibition, => induced expression, =| repressed expression, --- binding, -+- dissociation, ..> indirect effect, -/- lost interaction, ... state change.
* Cobamide coenzyme -> Veis_3398 [MUT]
* Cobamide coenzyme --- Veis_3400 [MMAA]
* Veis_3400 [MMAA] --- Veis_3398 [MUT]

Genes:
* Veis_0014: methionine synthase (B12-dependent) [K00548; EC 2.1.1.13]
* Veis_1195: methionine synthase (B12-dependent) [K00548; EC 2.1.1.13]
* Veis_3398: methylmalonyl-CoA mutase [K01847; EC 5.4.99.2]
* Veis_3400: LAO/AO transport system ATPase [K07588; EC 3.6.5.-]

Compounds on the reference map, across all species:
L-Methionine; Succinyl-CoA; Tetrahydrofolate; L-Homocysteine; Cobamide coenzyme; 5-Methyltetrahydrofolate; Cob(II)alamin; (R)-Methylmalonyl-CoA; Cyanocobalamin; [Methionine synthase]-cob(II)alamin; [Methionine synthase]-methylcob(III)alamin; Methylcobalamin; Hydroxocobalamin; [Methionine synthase]-cob(I)alamin

Related pathways:
* Cysteine and methionine metabolism; Valine, leucine and isoleucine degradation; One carbon pool by folate
